Organism: Candidatus Desulfobacillus denitrificans, genome GCA_017347485.1 (Betaproteobacteria); 7 of 8 orthologous groups of one pathway present.

- PlsB, Glycerol-3-phosphate O-acyltransferase (COG2937; EC 2.3.1.15): DSYM_01540 (BBO19455.1, 487 aa)
  sn-glycerol 3-phosphate + an acyl-CoA = a 1-acyl-sn-glycero-3-phosphate + CoA
- PlsC, 1-acyl-sn-glycerol-3-phosphate acyltransferase (COG0204; EC 2.3.1.51): DSYM_00520 (BBO19353.1, 194 aa), DSYM_03650 (BBO19666.1, 255 aa), DSYM_04560 (BBO19757.1, 938 aa)
  a 1-acyl-sn-glycero-3-phosphate + an acyl-CoA = a 1,2-diacyl-sn-glycero-3-phosphate + CoA
- CdsA, CDP-diglyceride synthetase (COG0575; EC 2.7.7.41): DSYM_15320 (BBO20833.1, 279 aa)
  a 1,2-diacyl-sn-glycero-3-phosphate + CTP + H(+) = a CDP-1,2-diacyl-sn-glycerol + diphosphate
- Cls, Phosphatidylserine/phosphatidylglycerophosphate/cardiolipin synthase (COG1502; EC 2.7.8.8): DSYM_03210 (BBO19622.1, 386 aa), DSYM_09400 (BBO20241.1, 195 aa), DSYM_14780 (BBO20779.1, 529 aa)
  a CDP-1,2-diacyl-sn-glycerol + L-serine = a 1,2-diacyl-sn-glycero-3-phospho-L-serine + CMP + H(+)
- Psd, Phosphatidylserine decarboxylase (COG0688; EC 4.1.1.65): DSYM_22870 (BBO21588.1, 214 aa)
  a 1,2-diacyl-sn-glycero-3-phospho-L-serine + H(+) = a 1,2-diacyl-sn-glycero-3-phosphoethanolamine + CO2
- PgsA, Phosphatidylglycerophosphate synthase (COG0558; EC 2.7.8.5): DSYM_15800 (BBO20881.1, 189 aa), DSYM_18140 (BBO21115.1, 182 aa)
  a CDP-1,2-diacyl-sn-glycerol + sn-glycerol 3-phosphate = a 1,2-diacyl-sn-glycero-3-phospho-(1'-sn-glycero-3'-phosphate) + CMP + H(+)
- PgpA, Phosphatidylglycerophosphatase A (COG1267; EC 3.1.3.27): DSYM_30010 (BBO22302.1, 122 aa)
  a 1,2-diacyl-sn-glycero-3-phospho-(1'-sn-glycero-3'-phosphate) + H2O = a 1,2-diacyl-sn-glycero-3-phospho-(1'-sn-glycerol) + phosphate
Not found in this genome: PgpB (COG0671)

Pathway or system: Phospholipid biosynthesis.
